Gut microbiome atlas model msp_0980: Sphingolipid metabolism
Organism: unclassified Prevotella (metagenomic species pangenome msp_0980)
6 reactions.
The model file names no subsystems; reactions are grouped by the subsystem or pathway that their identifiers have in BiGG, VMH, KEGG or MetaCyc, so a group may be only a fragment of its pathway.

1. beta-D-Galactosyl-1,4-beta-D-glucosylceramide galactohydrolase, EC 3.2.1.23
   H2O + LacCer => beta D-Galactose + Glucocerebroside  (cytosol)

2. D-Glucosyl-N-acylsphingosine glucohydrolase, EC 3.2.1.45
   H2O + Glucocerebroside => D-Glucose + Ceramide  (cytosol)

3. Acylneuraminyl hydrolase, EC 3.2.1.18
   H2O + GM4 => Neu5Ac + Cerebroside  (cytosol)

4. Sulfatide sulfohydrolase, EC 3.1.6.1, 3.1.6.8
   H2O + Sulfatide => Sulfate + H+ + Cerebroside  (cytosol)

5. beta-D-Galactosyl-1,4-beta-D-glucosylceramide galactohydrolase, EC 3.2.1.23
   H2O + LacCer => Galactose + Glucocerebroside  (cytosol)

6. Digalactosylceramide galactohydrolase, EC 3.2.1.22
   H2O + Digalactosylceramide => Galactose + Cerebroside  (cytosol)